A KEGG organism pathway
Organism: Puma concolor (puma) (Eukaryotes > Animals > Mammals > Carnivora)
Projected from a reference pathway through KEGG orthologs, so not all of it need apply to this organism.

[Interactions and regulation (reference wiring, genes placed by orthology)]
- RALA/RALB activates PLD1.
- PLD1 activates Phosphatidate.
- Phosphatidate activates MTOR, RAF1 and PIP5K1C/PIP5K1A/PIP5K1B.
- RAF1 activates MAP2K1/MAP2K2 by phosphorylation.
- MAP2K1/MAP2K2 activates MAPK3/MAPK1 by phosphorylation.
- PIP5K1C/PIP5K1A/PIP5K1B activates 1-Phosphatidyl-D-myo-inositol 4,5-bisphosphate.
- 1-Phosphatidyl-D-myo-inositol 4,5-bisphosphate activates PLD1.
- EGF activates EGFR group (EGFR, PDGFRA, PDGFRB, KIT, INSR).
- EGFR group activates GRB2, SHC1 group (SHC1, SHC2, SHC3, SHC4), GAB1/GAB2, PTPN11/112848412 [PTPN11] and PIK3CD group (PIK3CD, PIK3CB, PIK3CA, PIK3R1, PIK3R3).
- SHC1 group activates SOS2/SOS1.
- SOS2/SOS1 activates KRAS group (KRAS, NRAS, MRAS, RRAS2, 112866321 [RRAS2]).
- GRB2 activates SOS2/SOS1.
- PTPN11/112848412 [PTPN11] activates SOS2/SOS1.
- GAB1/GAB2 activates SOS2/SOS1.
- PIK3CD group activates Phosphatidylinositol-3,4,5-trisphosphate.
- Phosphatidylinositol-3,4,5-trisphosphate activates AKT2/AKT3, ARF1/ARF6/112862429 [ARF1_2] and RHOA.
- AKT2/AKT3 inhibits TSC1/TSC2 by phosphorylation.
- TSC1/TSC2 inhibits RHEB.
- RHEB activates MTOR.
- RHOA activates PLD1.
- ARF1/ARF6/112862429 [ARF1_2] activates PLD1.
- PDGFB/PDGFC/PDGFD activates EGFR group.
- KITLG activates EGFR group.
- PLCG1/PLCG2 activates D-myo-Inositol 1,4,5-trisphosphate and Diacylglycerol.
- Diacylglycerol activates PRKCA.
- PRKCA activates PLD1.
- F2 activates AGTR1 group (AGTR1, F2R, GRM1, GRM2, GRM3, GRM4, GRM5, GRM6, GRM7, GRM8, AVPR1A, AVPR1B, AVPR2, LPAR1, LPAR2, LPAR3, LPAR4, LPAR5, LPAR6, PTGFR, CXCR2).
- AGTR1 group indirectly activates PLCB3 group (PLCB3, PLCB2, PLCB4, PLCB1).
- AGTR1 group activates GNA13 and GNAS/112869430 [GNAS].
- PLCB3 group activates Diacylglycerol.
- GNAS/112869430 [GNAS] activates ADCY1 group (ADCY1, ADCY2, ADCY3, ADCY4, ADCY5, ADCY6, ADCY7, ADCY8, ADCY9).
- ADCY1 group activates 3',5'-Cyclic AMP.
- 3',5'-Cyclic AMP activates RAPGEF3/RAPGEF4.
- RAPGEF3/RAPGEF4 activates RRAS2/112866321 [RRAS2].
- RRAS2/112866321 [RRAS2] activates PLD1.
- GNA13 activates PIK3CG.
- PIK3CG activates Phosphatidylinositol-3,4,5-trisphosphate.
- Phosphatidylinositol-3,4,5-trisphosphate activates CYTH2/CYTH3/CYTH1.
- CYTH2/CYTH3/CYTH1 activates ARF1/112862429 [ARF1_2].
- ARF1/112862429 [ARF1_2] activates PLD1.
- AGT activates AGTR1 group.
- FCER1A/MS4A2/112851855 [MS4A2] activates FYN and SYK.
- FYN activates GAB2 by phosphorylation.
- GAB2 activates PIK3CD group.
- SYK activates GAB2 by phosphorylation.
- PTK2B activates RHOA.
- Prostaglandin F2alpha activates AGTR1 group.
- 1-Acyl-sn-glycerol 3-phosphate activates AGTR1 group.
- L-Glutamate activates AGTR1 group.
- CXCL8 activates AGTR1 group.

[Genes]
- PIP5K1C (112852821): phosphatidylinositol 4-phosphate 5-kinase type-1 gamma [K00889; EC 2.7.1.68]
- PIP5K1A (112865314): LOW QUALITY PROTEIN: phosphatidylinositol 4-phosphate 5-kinase type-1 alpha [K00889; EC 2.7.1.68]
- PIP5K1B (112868560): phosphatidylinositol 4-phosphate 5-kinase type-1 beta [K00889; EC 2.7.1.68]
- DGKG (112850265): diacylglycerol kinase (ATP) [K00901; EC 2.7.1.107]
- DGKE (112855582): diacylglycerol kinase (ATP) [K00901; EC 2.7.1.107]
- DGKQ (112858211): diacylglycerol kinase (ATP) [K00901; EC 2.7.1.107]
- DGKH (112861728): diacylglycerol kinase (ATP) [K00901; EC 2.7.1.107]
- DGKA (112863794): diacylglycerol kinase (ATP) [K00901; EC 2.7.1.107]
- DGKZ (112865196): diacylglycerol kinase (ATP) [K00901; EC 2.7.1.107]
- DGKI (112866946): diacylglycerol kinase (ATP) [K00901; EC 2.7.1.107]
- DGKB (112866978): diacylglycerol kinase (ATP) [K00901; EC 2.7.1.107]
- DGKD (112867468): diacylglycerol kinase (ATP) [K00901; EC 2.7.1.107]
- DGKK (112871143): diacylglycerol kinase (ATP) [K00901; EC 2.7.1.107]
- PIK3CD (112848856): phosphatidylinositol 4,5-bisphosphate 3-kinase catalytic subunit delta isoform [K00922; EC 2.7.1.153]
- PIK3CB (112849397): phosphatidylinositol 4,5-bisphosphate 3-kinase catalytic subunit beta isoform [K00922; EC 2.7.1.153]
- PIK3CA (112849524): phosphatidylinositol 4,5-bisphosphate 3-kinase catalytic subunit alpha isoform [K00922; EC 2.7.1.153]
- PLPP2 (112852734): phospholipid phosphatase [K01080; EC 3.1.3.4, 3.1.3.113, 3.1.3.114, 3.1.3.115]
- PLPP1 (112861102): phospholipid phosphatase [K01080; EC 3.1.3.4, 3.1.3.113, 3.1.3.114, 3.1.3.115]
- PLPP3 (112863807): phospholipid phosphatase [K01080; EC 3.1.3.4, 3.1.3.113, 3.1.3.114, 3.1.3.115]
- PLD1 (112850438): phospholipase D1 [K01115; EC 3.1.4.4]
- PLCG1 (112869500): 1-phosphatidylinositol 4,5-bisphosphate phosphodiesterase gamma-1 [K01116; EC 3.1.4.11]
- F2 (112865052): prothrombin [K01313; EC 3.4.21.5]
- DNM1 (112850133): dynamin-1 [K01528; EC 3.6.5.5]
- DNM3 (112863094): dynamin-3 [K01528; EC 3.6.5.5]
- PIK3R1 (112861619): phosphatidylinositol 3-kinase regulatory subunit alpha isoform X1 [K02649]
- PIK3R3 (112868847): phosphoinositide-3-kinase regulatory subunit alpha/beta/delta [K02649]
- PRKCA (112864470): LOW QUALITY PROTEIN: protein kinase C alpha type [K02677; EC 2.7.11.13]
- SOS2 (112855446): son of sevenless homolog 2 [K03099]
- SOS1 (112864130): son of sevenless homolog 1 [K03099]
- F2R (112861690): proteinase-activated receptor 1 [K03914]
- AGTR1 (112849615): type-1 angiotensin II receptor [K04166]
- AVPR1A (112863837): vasopressin V1a receptor [K04226]
- AVPR1B (112857851): vasopressin V1b receptor [K04227]
- AVPR2 (112871213): vasopressin V2 receptor [K04228]
- PTGFR (112848676): prostaglandin F2-alpha receptor isoform X1 [K04262]
- LPAR6 (112861126): lysophosphatidic acid receptor 6 [K04273]
- LPAR4 (112871167): lysophosphatidic acid receptor 4 [K04275]
- LPAR1 (112867216): lysophosphatidic acid receptor 1 isoform X1 [K04289]
- LPAR2 (112852987): lysophosphatidic acid receptor 2 [K04291]
- LPAR3 (112848627): lysophosphatidic acid receptor 3 [K04294]
- RAPGEF4 (112848530): Rap guanine nucleotide exchange factor 4 [K04351]
- EGF (112858016): pro-epidermal growth factor isoform X1 [K04357]
- EGFR (112860068): epidermal growth factor receptor [K04361; EC 2.7.10.1]
- PDGFRA (112858116): platelet-derived growth factor receptor alpha isoform X1 [K04363; EC 2.7.10.1]
- GRB2 (112864567): growth factor receptor-bound protein 2 isoform X1 [K04364]
- RAF1 (112859466): RAF proto-oncogene serine/threonine-protein kinase isoform X1 [K04366; EC 2.7.11.1]
- MAP2K1 (112855545): dual specificity mitogen-activated protein kinase kinase 1 [K04368; EC 2.7.12.2]
- MAP2K2 (112852828): dual specificity mitogen-activated protein kinase kinase 2 [K04369; EC 2.7.12.2]
- MAPK3 (112856394): mitogen-activated protein kinase 3 [K04371; EC 2.7.11.24]
- MAPK1 (112870302): mitogen-activated protein kinase 1 [K04371; EC 2.7.11.24]
- AKT2 (112851313): RAC-beta serine/threonine-protein kinase [K04456; EC 2.7.11.1]
- AKT3 (112863208): RAC-gamma serine/threonine-protein kinase [K04456; EC 2.7.11.1]
- RHOA (112853046): transforming protein RhoA [K04513]
- INSR (112852904): insulin receptor [K04527; EC 2.7.10.1]
- GRM1 (112862043): metabotropic glutamate receptor 1 isoform X1 [K04603]
- GRM5 (112865771): metabotropic glutamate receptor 5 [K04604]
- GRM2 (112852733): metabotropic glutamate receptor 2 [K04605]
- GRM3 (112866774): metabotropic glutamate receptor 3 [K04606]
- GRM4 (112862848): metabotropic glutamate receptor 4 [K04607]
- GRM6 (112860990): metabotropic glutamate receptor 6 [K04608]
- GRM7 (112858428): metabotropic glutamate receptor 7 [K04609]
- GRM8 (112866814): metabotropic glutamate receptor 8 [K04610]
- GNAS (112869078): guanine nucleotide-binding protein G(s) subunit alpha-like [K04632]
- 112869430: neuroendocrine secretory protein 55 [K04632]
- GNA13 (112864473): LOW QUALITY PROTEIN: guanine nucleotide-binding protein subunit alpha-13 [K04639]
- CXCR2 (112871956): C-X-C chemokine receptor type 2 isoform X1 [K05050]
- PDGFRB (112860921): platelet-derived growth factor receptor beta isoform X1 [K05089; EC 2.7.10.1]
- KIT (112858022): mast/stem cell growth factor receptor Kit [K05091; EC 2.7.10.1]
- PDGFC (112858328): platelet-derived growth factor C [K05450]
- PDGFD (112865896): platelet-derived growth factor D [K05450]
- KITLG (112863299): kit ligand [K05461]
- FYN (112862059): tyrosine-protein kinase Fyn isoform X1 [K05703; EC 2.7.10.2]
- SYK (112868539): tyrosine-protein kinase SYK [K05855; EC 2.7.10.2]
- PLCB3 (112851908): LOW QUALITY PROTEIN: 1-phosphatidylinositol 4,5-bisphosphate phosphodiesterase beta-3 [K05858; EC 3.1.4.11]
- PLCB2 (112855622): 1-phosphatidylinositol 4,5-bisphosphate phosphodiesterase beta-2 [K05858; EC 3.1.4.11]
- PLCB4 (112869362): 1-phosphatidylinositol 4,5-bisphosphate phosphodiesterase beta-4 [K05858; EC 3.1.4.11]
- PLCB1 (112869587): 1-phosphatidylinositol 4,5-bisphosphate phosphodiesterase beta-1 [K05858; EC 3.1.4.11]
- PLCG2 (112857487): 1-phosphatidylinositol 4,5-bisphosphate phosphodiesterase gamma-2 [K05859; EC 3.1.4.11]
- PTK2B (112858915): protein-tyrosine kinase 2-beta [K05871; EC 2.7.10.2]
- SHC1 (112851716): SHC-transforming protein 1 [K06279]
- MTOR (112848905): serine/threonine-protein kinase mTOR [K07203; EC 2.7.11.1]
- TSC1 (112871843): hamartin [K07206]
- TSC2 (112853203): tuberin [K07207]
- RHEB (112866512): GTP-binding protein Rheb [K07208]
- 112848412: tyrosine-protein phosphatase non-receptor type 11-like [K07293; EC 3.1.3.48]
- PTPN11 (112870329): tyrosine-protein phosphatase non-receptor type 11 [K07293; EC 3.1.3.48]
- KRAS (112868012): GTPase KRas isoform X1 [K07827]
- NRAS (112848478): GTPase NRas [K07828]
- RRAS2 (112865645): ras-related protein R-Ras2 [K07830]
- 112866321: LOW QUALITY PROTEIN: ras-related protein R-Ras2-like [K07830]
- MRAS (112849549): ras-related protein M-Ras [K07831]
- RALA (112866929): Ras-related protein Ral-A [K07834]
- RALB (112848778): Ras-related protein Ral-B [K07835]
- ARF1 (112856907): ADP-ribosylation factor 1 [K07937]
- 112862429: ADP-ribosylation factor 2 [K07937]
- ARF6 (112855328): ADP-ribosylation factor 6 [K07941]
- RAPGEF3 (112867519): Rap guanine nucleotide exchange factor 3 [K08014]
- ADCY1 (112859788): adenylate cyclase type 1 [K08041; EC 4.6.1.1]
- ADCY2 (112860207): adenylate cyclase type 2 [K08042; EC 4.6.1.1]
- ADCY3 (112864041): adenylate cyclase type 3 isoform X1 [K08043; EC 4.6.1.1]
- ADCY4 (112855238): adenylate cyclase type 4 [K08044; EC 4.6.1.1]
- ADCY5 (112849881): adenylate cyclase type 5 [K08045; EC 4.6.1.1]
- ADCY6 (112867731): adenylate cyclase type 6 [K08046; EC 4.6.1.1]
- ADCY7 (112857348): adenylate cyclase type 7 [K08047; EC 4.6.1.1]
- ADCY8 (112859389): adenylate cyclase type 8 [K08048; EC 4.6.1.1]
- ADCY9 (112853291): adenylate cyclase type 9 [K08049; EC 4.6.1.1]
- FCER1A (112851822): high affinity immunoglobulin epsilon receptor subunit alpha [K08089]
- 112851855: high affinity immunoglobulin epsilon receptor subunit beta [K08090]
- MS4A2 (112852152): high affinity immunoglobulin epsilon receptor subunit beta [K08090]
- GAB2 (112865916): GRB2-associated-binding protein 2 [K08091]
- LPAR5 (112867719): lysophosphatidic acid receptor 5 [K08390]
- GAB1 (112858472): GRB2-associated-binding protein 1 [K09593]
- AGT (112851576): LOW QUALITY PROTEIN: angiotensinogen [K09821]
- CXCL8 (112858506): interleukin-8 [K10030]
- AGPAT1 (112853712): lysophosphatidate acyltransferase [K13509; EC 2.3.1.51]
- AGPAT2 (112860534): lysophosphatidate acyltransferase [K13509; EC 2.3.1.51]
- AGPAT3 (112849438): lysophosphatidic acid acyltransferase / lysophosphatidylinositol acyltransferase [K13523; EC 2.3.1.51, 2.3.1.-]
- AGPAT4 (112862212): lysophosphatidic acid acyltransferase / lysophosphatidylinositol acyltransferase [K13523; EC 2.3.1.51, 2.3.1.-]
- PLA2G4B (112855015): cytosolic phospholipase A2 beta [K16342; EC 3.1.1.4]
- PLA2G4F (112855609): cytosolic phospholipase A2 zeta [K16342; EC 3.1.1.4]
- PLA2G4D (112856065): cytosolic phospholipase A2 delta [K16342; EC 3.1.1.4]
- PLA2G4E (112856246): cytosolic phospholipase A2 epsilon [K16342; EC 3.1.1.4]
- PLA2G4A (112857937): cytosolic phospholipase A2 [K16342; EC 3.1.1.4]
- PDGFB (112863445): platelet-derived growth factor subunit B [K17386]
- SHC2 (112852752): SHC-transforming protein 2 [K17447]
- SHC3 (112868533): SHC-transforming protein 3 [K17448]
- SHC4 (112856265): SHC-transforming protein 4 [K17449]
- CYTH2 (112850776): cytohesin [K18441]
- CYTH3 (112859958): cytohesin [K18441]
- CYTH1 (112864539): cytohesin [K18441]
- AGPAT5 (112870037): lysophosphatidiate acyltransferase [K19007; EC 2.3.1.51]
- PIK3CG (112866560): phosphatidylinositol-4,5-bisphosphate 3-kinase catalytic subunit gamma [K21289; EC 2.7.1.153]
- DNM2 (112852271): dynamin 2 [K23484; EC 3.6.5.5]

Name of this pathway: Phospholipase D signaling pathway - Puma concolor (puma)
KEGG pathway pcoo04072
Class: Environmental Information Processing > Signal transduction
